# Chromatin organisation > post-translational histone modification

Organism: Elaeis guineensis
Source: MapMan bin assignment (PLAZA 5.0)

Chromatin organisation > post-translational histone modification > histone acetylation (28):
p5.00_sc00134_p0068, p5.00_sc00199_p0017, p5.00_sc00106_p0007, p5.00_sc00054_p0077, p5.00_sc00118_p0066, p5.00_sc00109_p0016, p5.00_sc00017_p0091, p5.00_sc00169_p0011, p5.00_sc00003_p0097, p5.00_sc00212_p0005, p5.00_sc00036_p0141, p5.00_sc00356_p0008, p5.00_sc00019_p0260, p5.00_sc00019_p0258, p5.00_sc00036_p0182, p5.00_sc00074_p0086, p5.00_sc00008_p0277, p5.00_sc00198_p0018, p5.00_sc00040_p0047, p5.00_sc00071_p0074, p5.00_sc00866_p0003, p5.00_sc00040_p0046, p5.00_sc00055_p0061, p5.00_sc00054_p0076, p5.00_sc00096_p0081,
p5.00_sc00296_p0006, p5.00_sc00037_p0094, p5.00_sc00212_p0006

Chromatin organisation > post-translational histone modification > histone deacetylation (34):
- p5.00_sc00061_p0009
- p5.00_sc00047_p0055
- p5.00_sc00793_p0001
- p5.00_sc00008_p0161
- p5.00_sc00001_p0012
- p5.00_sc00193_p0013
- p5.00_sc00087_p0053
- p5.00_sc00039_p0102
- p5.00_sc00121_p0057
- p5.00_sc00033_p0019
- p5.00_sc00017_p0210
- p5.00_sc00012_p0021
- p5.00_sc00113_p0071
- p5.00_sc00026_p0002
- p5.00_sc00085_p0021
- p5.00_sc00036_p0145
- p5.00_sc00201_p0007
- p5.00_sc00026_p0022
- p5.00_sc00001_p0055
- p5.00_sc00111_p0004
- p5.00_sc00134_p0054
- p5.00_sc00017_p0209
- p5.00_sc00008_p0092
- p5.00_sc00045_p0096
- p5.00_sc01232_p0003
- p5.00_sc00222_p0004
- p5.00_sc00018_p0205
- p5.00_sc00113_p0068
- p5.00_sc00063_p0070
- p5.00_sc00045_p0121
- p5.00_sc00061_p0039
- p5.00_sc00043_p0018
- p5.00_sc00011_p0021
- p5.00_sc00106_p0008

Chromatin organisation > post-translational histone modification > histone lysine methylation (95):
p5.00_sc00045_p0114 p5.00_sc00083_p0030 p5.00_sc00008_p0100 p5.00_sc00356_p0021 p5.00_sc00031_p0141 p5.00_sc00129_p0007 p5.00_sc00071_p0086 p5.00_sc00021_p0056 p5.00_sc00002_p0315 p5.00_sc00020_p0161 p5.00_sc00038_p0002 p5.00_sc00049_p0104 p5.00_sc00010_p0075 p5.00_sc00345_p0001 p5.00_sc00154_p0015 p5.00_sc00342_p0005 p5.00_sc00097_p0038 p5.00_sc00021_p0057 p5.00_sc00022_p0024 p5.00_sc00320_p0003 p5.00_sc04542_p0001 p5.00_sc00076_p0090 p5.00_sc00606_p0003 p5.00_sc00009_p0233 p5.00_sc00042_p0088
p5.00_sc00345_p0002 p5.00_sc00130_p0058 p5.00_sc00170_p0042 p5.00_sc00845_p0003 p5.00_sc01192_p0001 p5.00_sc00004_p0177 p5.00_sc00033_p0210 p5.00_sc00435_p0004 p5.00_sc00004_p0429 p5.00_sc00120_p0005 p5.00_sc00001_p0297 p5.00_sc00127_p0002 p5.00_sc00224_p0009 p5.00_sc00005_p0058 p5.00_sc00017_p0090 p5.00_sc00096_p0029 p5.00_sc00088_p0007 p5.00_sc00002_p0061 p5.00_sc00004_p0014 p5.00_sc00019_p0159 p5.00_sc00037_p0145 p5.00_sc00033_p0241 p5.00_sc00366_p0005 p5.00_sc00414_p0005 p5.00_sc00076_p0026
p5.00_sc00061_p0049 p5.00_sc00062_p0035 p5.00_sc00004_p0092 p5.00_sc00131_p0017 p5.00_sc00182_p0011 p5.00_sc00080_p0112 p5.00_sc00302_p0005 p5.00_sc00038_p0003 p5.00_sc00076_p0039 p5.00_sc00119_p0009 p5.00_sc00173_p0004 p5.00_sc00018_p0103 p5.00_sc00021_p0016 p5.00_sc00010_p0168 p5.00_sc00174_p0032 p5.00_sc00273_p0015 p5.00_sc01373_p0002 p5.00_sc00247_p0012 p5.00_sc00008_p0131 p5.00_sc00016_p0059 p5.00_sc00591_p0002 p5.00_sc00054_p0145 p5.00_sc00161_p0010 p5.00_sc00645_p0001 p5.00_sc00042_p0011
p5.00_sc00284_p0011 p5.00_sc00357_p0002 p5.00_sc00010_p0066 p5.00_sc00126_p0022 p5.00_sc00083_p0065 p5.00_sc00086_p0038 p5.00_sc00161_p0023 p5.00_sc01094_p0001 p5.00_sc00155_p0004 p5.00_sc00028_p0105 p5.00_sc00008_p0175 p5.00_sc00302_p0004 p5.00_sc00048_p0035 p5.00_sc00056_p0034 p5.00_sc00018_p0141 p5.00_sc00019_p0121 p5.00_sc00079_p0017 p5.00_sc00003_p0191 p5.00_sc00103_p0071 p5.00_sc00075_p0013

Chromatin organisation > post-translational histone modification > histone arginine methylation (5):
p5.00_sc00246_p0016 p5.00_sc00246_p0017 p5.00_sc00166_p0061 p5.00_sc00039_p0047 p5.00_sc00116_p0031

Chromatin organisation > post-translational histone modification > histone phosphorylation (8):
p5.00_sc00001_p0149 p5.00_sc00036_p0102 p5.00_sc00059_p0047 p5.00_sc00133_p0055 p5.00_sc00135_p0010 p5.00_sc00188_p0013 p5.00_sc00310_p0021 p5.00_sc00777_p0001

Chromatin organisation > post-translational histone modification > PRC1 bifunctional histone ubiquitination and methylation reader complex (32):
- p5.00_sc00001_p0421
- p5.00_sc00003_p0183
- p5.00_sc00005_p0074
- p5.00_sc00006_p0195
- p5.00_sc00007_p0100
- p5.00_sc00015_p0044
- p5.00_sc00027_p0031
- p5.00_sc00033_p0030
- p5.00_sc00033_p0122
- p5.00_sc00034_p0085
- p5.00_sc00037_p0006
- p5.00_sc00038_p0017
- p5.00_sc00044_p0126
- p5.00_sc00050_p0138
- p5.00_sc00060_p0025
- p5.00_sc00065_p0107
- p5.00_sc00072_p0046
- p5.00_sc00074_p0040
- p5.00_sc00080_p0034
- p5.00_sc00100_p0001
- p5.00_sc00116_p0081
- p5.00_sc00116_p0082
- p5.00_sc00127_p0058
- p5.00_sc00133_p0042
- p5.00_sc00145_p0011
- p5.00_sc00154_p0040
- p5.00_sc00259_p0011
- p5.00_sc00456_p0006
- p5.00_sc00456_p0007
- p5.00_sc00487_p0006
- p5.00_sc00669_p0001
- p5.00_sc01292_p0001

Identifier: 12.3
Parent bin: Chromatin organisation
Child terms with annotated genes: Chromatin organisation > post-translational histone modification > histone acetylation (28); Chromatin organisation > post-translational histone modification > histone deacetylation (34); Chromatin organisation > post-translational histone modification > histone lysine methylation (95); Chromatin organisation > post-translational histone modification > histone arginine methylation (5); Chromatin organisation > post-translational histone modification > histone phosphorylation (8); Chromatin organisation > post-translational histone modification > PRC1 bifunctional histone ubiquitination and methylation reader complex (32)
